Organism: Solanum tuberosum
Source: MapMan bin assignment (Mercator4 v7, UniTato)

Genes assigned to this bin (3):
- Soltu.DM.02G003380
- Soltu.DM.03G036370
- Soltu.DM.12G009590

MapMan bin: Cell division > cytokinesis > endoplasmic reticulum (ER) reorganisation > ER-tubule formation factor *(RHD3/RL)
Identifier: 12.4.5.2
Parent bin: Cell division > cytokinesis > endoplasmic reticulum (ER) reorganisation
